Organism: Enterovibrio nigricans DSM 22720. Proteins placed by automatic annotation (unreviewed entries).

Sub-pathway: CTP from cytidine
Step 1 of 3: uridine/cytidine kinase (EC 2.7.1.48). Genes: udk (SAMN02745132_00822, A0A1T4U5Z6)
  uridine + ATP = UMP + ADP + H(+) [RHEA:16825]
  cytidine + ATP = CMP + ADP + H(+) [RHEA:24674]

Pathway: CTP biosynthesis via salvage pathway (pyrimidine metabolism) in Enterovibrio nigricans DSM 22720.
